Pathway: Terpenoid backbone biosynthesis - Pteropus alecto (black flying fox)
KEGG pathway pale00900
Organism: Pteropus alecto (black flying fox) (Eukaryotes > Animals > Mammals > Chiroptera)
Genes are placed on KEGG's reference pathway by orthology. The organism may not use every step.
Class: Metabolism > Metabolism of terpenoids and polyketides

C5 isoprenoid biosynthesis, mevalonate pathway (module M00095, complete in this genome)
Step 1: Acetyl-CoA <=> Acetoacetyl-CoA. 2 Acetyl-CoA <=> CoA + Acetoacetyl-CoA (R00238, EC 2.3.1.9). Catalysed by acetyl-CoA C-acetyltransferase: ACAT2 (102878240), ACAT1 (102898094).
Step 2: Acetoacetyl-CoA + Acetyl-CoA => (S)-3-Hydroxy-3-methylglutaryl-CoA. (S)-3-Hydroxy-3-methylglutaryl-CoA + CoA <=> Acetyl-CoA + H2O + Acetoacetyl-CoA (R01978, EC 2.3.3.10). Catalysed by hydroxymethylglutaryl-CoA synthase: HMGCS1 (102893739).
Step 3: (S)-3-Hydroxy-3-methylglutaryl-CoA => (R)-Mevalonate. (R)-Mevalonate + CoA + 2 NADP+ <=> (S)-3-Hydroxy-3-methylglutaryl-CoA + 2 NADPH + 2 H+ (R02082, EC 1.1.1.34). Catalysed by hydroxymethylglutaryl-CoA reductase (NADPH): HMGCR (102890076).
Step 4: (R)-Mevalonate => (R)-5-Phosphomevalonate. ATP + (R)-Mevalonate <=> ADP + (R)-5-Phosphomevalonate (R02245, EC 2.7.1.36). Catalysed by mevalonate kinase: MVK (102886110).
Step 5: (R)-5-Phosphomevalonate => (R)-5-Diphosphomevalonate. ATP + (R)-5-Phosphomevalonate <=> ADP + (R)-5-Diphosphomevalonate (R03245, EC 2.7.4.2). Catalysed by phosphomevalonate kinase: PMVK (102895196).
Step 6: (R)-5-Diphosphomevalonate => Isopentenyl diphosphate. ATP + (R)-5-Diphosphomevalonate <=> ADP + Orthophosphate + Isopentenyl diphosphate + CO2 (R01121, EC 4.1.1.33). Catalysed by diphosphomevalonate decarboxylase: MVD (102885410).
Step 7: Isopentenyl diphosphate <=> Dimethylallyl diphosphate (R01123, EC 5.3.3.2). Catalysed by isopentenyl-diphosphate Delta-isomerase: 102891875.

C10-C20 isoprenoid biosynthesis, non-plant eukaryotes (module M00367, complete in this genome)
Step 1: Dimethylallyl diphosphate + Isopentenyl diphosphate => Geranyl diphosphate. Dimethylallyl diphosphate + Isopentenyl diphosphate <=> Diphosphate + Geranyl diphosphate (R01658, EC 2.5.1.1). Catalysed by farnesyl diphosphate synthase: FDPS (102888371); geranylgeranyl diphosphate synthase, type III: GGPS1 (102888929).
Step 2: Geranyl diphosphate + Isopentenyl diphosphate => trans,trans-Farnesyl diphosphate. Geranyl diphosphate + Isopentenyl diphosphate <=> Diphosphate + trans,trans-Farnesyl diphosphate (R02003, EC 2.5.1.10). Catalysed by farnesyl diphosphate synthase: FDPS; geranylgeranyl diphosphate synthase, type III: GGPS1.
Step 3: trans,trans-Farnesyl diphosphate + Isopentenyl diphosphate => Geranylgeranyl diphosphate. trans,trans-Farnesyl diphosphate + Isopentenyl diphosphate <=> Diphosphate + Geranylgeranyl diphosphate (R02061, EC 2.5.1.29). Catalysed by geranylgeranyl diphosphate synthase, type III: GGPS1.

Further reactions
* trans,trans-Farnesyl diphosphate => ditrans,polycis-Polyprenyl diphosphate. trans,trans-Farnesyl diphosphate + n Isopentenyl diphosphate <=> ditrans,polycis-Polyprenyl diphosphate + n Diphosphate (R05556, EC 2.5.1.87). Catalysed by ditrans,polycis-polyprenyl diphosphate synthase: DHDDS (102891420); dehydrodolichyl diphosphate syntase complex subunit NUS1: NUS1 (102885564).
* trans,trans-Farnesyl diphosphate => all-trans-Decaprenyl diphosphate. trans,trans-Farnesyl diphosphate + 7 Isopentenyl diphosphate <=> all-trans-Decaprenyl diphosphate + 7 Diphosphate (R09249, EC 2.5.1.91). Catalysed by decaprenyl-diphosphate synthase subunit 1: PDSS1 (102887982); decaprenyl-diphosphate synthase subunit 2: PDSS2 (102888555).
* trans,trans-Farnesyl diphosphate => S-Farnesyl protein. trans,trans-Farnesyl diphosphate + Protein-cysteine <=> S-Farnesyl protein + Diphosphate (R09844, EC 2.5.1.58). Catalysed by protein farnesyltransferase subunit beta: FNTB (102881721); protein farnesyltransferase/geranylgeranyltransferase type-1 subunit alpha: FNTA (102890666).
* S-Farnesyl protein => Protein C-terminal S-farnesyl-L-cysteine. S-Farnesyl protein + H2O <=> Protein C-terminal S-farnesyl-L-cysteine + Peptide (R09845, EC 3.4.24.84). Catalysed by STE24 endopeptidase: ZMPSTE24 (102877776); intramembrane prenyl-peptidase: RCE1 (102894737).
* Protein C-terminal S-farnesyl-L-cysteine => Protein C-terminal S-farnesyl-L-cysteine methyl ester. S-Adenosyl-L-methionine + Protein C-terminal S-farnesyl-L-cysteine <=> S-Adenosyl-L-homocysteine + Protein C-terminal S-farnesyl-L-cysteine methyl ester (R04496, EC 2.1.1.100). Catalysed by protein-S-isoprenylcysteine O-methyltransferase: ICMT (102888174).
* Farnesylcysteine => 2-trans,6-trans-Farnesal. Farnesylcysteine + Oxygen + H2O <=> 2-trans,6-trans-Farnesal + L-Cysteine + Hydrogen peroxide (R09562, EC 1.8.3.5, 1.8.3.6). Catalysed by prenylcysteine oxidase / farnesylcysteine lyase: PCYOX1 (102888402).

Modules complete in this genome
* C10-C20 isoprenoid biosynthesis, non-plant eukaryotes (M00367)
* C5 isoprenoid biosynthesis, mevalonate pathway (M00095)
